Organism: Sus scrofa
Source: Rat Genome Database Pathway Ontology annotations
Evidence codes: ISO sequence orthology

Genes annotated directly (2):
- ABCA3 (ATP binding cassette subfamily A member 3): ISO PMID:15985750
- ABCA5 (ATP binding cassette subfamily A member 5): ISO PMID:16162093

Further genes annotated to more specific terms (290):
SLCO1C1 RAB8B NUP153 SAMM50 KIF5B ITPR2 DYNLRB1 TIMM9 TIMM22 NUP37 ABCC5 CACNA1G SNPH CACNA1D SLC39A8 GRPEL2 YWHAG XPO1 NUP98 CACNA1H RAB13 ARPC2 ABCC3 HAMP SLC2A3
LCAT SYBU CHCHD3 CACNA1C GLE1 STXBP4 TRPV5 ASIP TIMM44 STX4 NUP43 RAB4A THOC1 MCOLN1 SLC22A7 EIF4E PPP1R3A KIF1B GSK3B STIM1 AQP10 DCTN1 RHOQ RYR2 TRIP10
SLC2A2 NUP214 ACTR2 ABCC2 THOC7 SLC20A2 AQP7 ABCA1 AQP9 ANP32A MICOS10 TIMM10B ITPR1 CHCHD4 ORAI3 ROMO1 ARPC3 CACNA1A DYNLT1 SLC8A1 CYFIP1 AQP4 DYNLL2 TIMM17A SLC40A1
MYO5B CACNA1S VAMP2 RAPGEF1 SLCO4A1 SLC8A2 CALM1 CP SLC2A1 SLC8A3 BAIAP2 LOC102159943 DYNC1I1 TPCN1 TIMM50 NUP62 CACNB3 DCTN4 PMPCA CACNA1B RHOT1 IMMP2L CRK NUP54 SORBS1
RAB8A SLC24A2 DENND1C RAB10 CACNA1I RHOT2 ABCC10 ARPC5 DYNC1H1 ORAI2 TFRC SLC24A3 ARPC1B DYNLT3 CACNB2 TIMM13 NUP107 ARPC4 DCTN5 TOMM40 CORO7 CALM2 ATP2B3 ANP32B PRNP
YWHAH NUP160 TIMM23 ACTR10 SLC34A1 CNGA3 MTX2 THOC5 STIM2 TBC1D1 TOMM20 PMPCB DCTN6 APOO NUP85 ATP2A2 CYP27A1 HEPH MYO1C YWHAE PLTP PRKCZ SNAP23 PREX1 GRPEL1
CYBRD1 RYR1 LIMK1 TBC1D4 KIF5C RAB11A PRKCI AQP6 TOMM6 TOMM70 APOA1 IMMT DDX39B ATP2B1 SLC8B1 OXA1L SLC11A2 CAPZA1 ATP2C2 SLC5A1 CAV2 MCU YWHAQ TIMM8A RYR3
ACTR3 INS CACNA1E RAN ATP2A1 CNGA4 SEC13 TIMM21 LNPEP ELAVL1 YWHAB ATP2B2 CACNA1F DCTN2 DENND4B RAB3IP DCTN3 RANGAP1 AQP3 CNGA1 SLC25A28 GYS1 TOMM5 ACTR1A CNGB3
CNGB1 PPP1CC SSH1 CBL APOOL LOC102159422 SLC39A14 ITPR3 IMMP1L CALM3 SLC20A1 PAK1 TPCN2 AQP5 ALYREF SLC24A1 DYNC1I2 ORAI1 SLC5A2 RANBP1 GFER ABCC6 ATP2A3 CACNB4 NUP133
DENND4C SLC34A3 AKT1 SLC24A5 THOC6 AQP2 KIF5A FEZ1 NXT1 AKT2 HSPA9 MTX1 CHCHD6 INSR SARNP DENND4A CACNB1 DYNC1LI2 SLCO4C1 LRPPRC RAB2A DDX19B TOMM7 SLC24A4 SFN
ARPC1A ACTB SLC2A4 NXF1 RGPD4 PLEKHG4 MIPEP TRAK1 TF DYNC1LI1 THOC2 DYNLRB2 XPNPEP3 CNGA2 RAC1 YWHAZ LOC102164431 RAB14 RAB5A LIPC STXBP3 TOMM22 DYNLL1 AQP1 ATP2B4
SLC22A6 STEAP3 SLC34A2 TIAM1 ATP2C1 ABCB4 SLC25A37 CAV1 MYO5A CFL1 TRAK2 TIMM8B DNAJC19 SCARB1 KIF3A

Pathway: transport pathway
A pathway that mediates or facilitates the movement of biochemical material, organic and inorganic substances and/or drugs.
Identifier: PW:0000103
Parent terms: is a regulatory pathway
Child terms with annotated genes: transport pathway for the elimination of drugs, endogenous or exogenous compounds and metabolites (11); water transport pathway (9); protein transport pathway (43); altered transport pathway (3); sugar transport pathway (78); RNA transport pathway (36); phosphate transport pathway (5); cholesterol transport pathway (9); ion transport pathway (73); mitochondria transport pathway (33)
